Glycolate biosynthesis in Permianibacter aggregans

Class: Organic acid metabolism. Proteins placed by automatic annotation (unreviewed entries).

Sub-pathway: glycolate from 2-phosphoglycolate
Step 1 of 1: phosphoglycolate phosphatase (EC 3.1.3.18). Genes: EV696_109119 (A0A4R6UR14)
  2-phosphoglycolate + H2O = glycolate + phosphate [RHEA:14369]
